A KEGG organism pathway
Organism: Mycolicibacterium gadium (Prokaryotes > Bacteria > Actinomycetota > Mycolicibacterium)
Genes are placed on KEGG's reference pathway by orthology. The organism may not use every step.

## Reaction sequence 1 (genes listed for only part of it)
1. trans-Cinnamate => cis-3-(3-Carboxyethenyl)-3,5-cyclohexadiene-1,2-diol. trans-Cinnamate + Oxygen + NADH + H+ <=> cis-3-(3-Carboxyethenyl)-3,5-cyclohexadiene-1,2-diol + NAD+ (R06783, EC 1.14.12.19). Catalysed by 3-phenylpropionate/trans-cinnamate dioxygenase ferredoxin reductase component: MGAD_07960, MGAD_29050, MGAD_32430.
2. cis-3-(3-Carboxyethenyl)-3,5-cyclohexadiene-1,2-diol => trans-2,3-Dihydroxycinnamate. Reaction R06785. No gene is listed for this step.
3. From the substrate of step 1: trans-Cinnamate => trans-3-Hydroxycinnamate. Reaction R06781. No gene is listed for this step.
4. trans-3-Hydroxycinnamate => trans-2,3-Dihydroxycinnamate. trans-3-Hydroxycinnamate + Oxygen + NADH + H+ <=> trans-2,3-Dihydroxycinnamate + H2O + NAD+ (R06787, EC 1.14.13.127). Catalysed by 3-(3-hydroxy-phenyl)propionate hydroxylase: mhpA_2 (MGAD_16810), mhpA_3 (MGAD_56250).
5. trans-2,3-Dihydroxycinnamate => 2-Hydroxy-6-ketononatrienedioate. trans-2,3-Dihydroxycinnamate + Oxygen <=> 2-Hydroxy-6-ketononatrienedioate (R06788, EC 1.13.11.16). Catalysed by 2,3-dihydroxyphenylpropionate 1,2-dioxygenase: mhpB (MGAD_56260).
6. 2-Hydroxy-6-ketononatrienedioate => 2-Hydroxy-2,4-pentadienoate. 2-Hydroxy-6-ketononatrienedioate + H2O <=> 2-Hydroxy-2,4-pentadienoate + Fumarate (R06789, EC 3.7.1.14). Catalysed by 2-hydroxy-6-oxonona-2,4-dienedioate hydrolase: MGAD_31800, MGAD_56240.
7. 2-Hydroxy-2,4-pentadienoate => 4-Hydroxy-2-oxopentanoate. 2-Hydroxy-2,4-pentadienoate + H2O <=> 4-Hydroxy-2-oxopentanoate (R02601, EC 4.2.1.80). Catalysed by 2-keto-4-pentenoate hydratase: MGAD_32360, MGAD_37080.
8. 4-Hydroxy-2-oxopentanoate => Acetaldehyde. Acetaldehyde + Pyruvate <=> 4-Hydroxy-2-oxopentanoate (R00750, EC 4.1.3.39). Catalysed by 4-hydroxy 2-oxovalerate aldolase: bphI-2 (MGAD_37060).
9. Acetaldehyde <=> Acetyl-CoA. Acetaldehyde + CoA + NAD+ <=> Acetyl-CoA + NADH + H+ (R00228, EC 1.2.1.10). Catalysed by acetaldehyde dehydrogenase: mhpF (MGAD_37070).

## Further reactions
  2-(1,2-Epoxy-1,2-dihydrophenyl)acetyl-CoA <=> 2-Oxepin-2(3H)-ylideneacetyl-CoA (R09837, EC 5.3.3.18). Catalysed by 2-(1,2-epoxy-1,2-dihydrophenyl)acetyl-CoA isomerase: MGAD_03990, MGAD_19820, MGAD_20740, MGAD_20760, paaG_1 (MGAD_24800), MGAD_50710.
  3-Oxo-5,6-dehydrosuberyl-CoA => 5-Carboxy-2-pentenoyl-CoA. 3-Oxo-5,6-dehydrosuberyl-CoA + CoA <=> 5-Carboxy-2-pentenoyl-CoA + Acetyl-CoA (R09839, EC 2.3.1.223). Catalysed by 2-(1,2-epoxy-1,2-dihydrophenyl)acetyl-CoA isomerase: MGAD_03990, MGAD_19820, MGAD_20740, MGAD_20760, paaG_1, MGAD_50710.
  5-Carboxy-2-pentenoyl-CoA => (3S)-3-Hydroxyadipyl-CoA. 5-Carboxy-2-pentenoyl-CoA + H2O <=> (3S)-3-Hydroxyadipyl-CoA (R06942, EC 4.2.1.17). Catalysed by enoyl-CoA hydratase: MGAD_11810, echA17 (MGAD_18800), MGAD_30010, MGAD_57940.
  (3S)-3-Hydroxyadipyl-CoA => 3-Oxoadipyl-CoA. (3S)-3-Hydroxyadipyl-CoA + NAD+ <=> 3-Oxoadipyl-CoA + NADH + H+ (R06941, EC 1.1.1.157). Catalysed by 3-hydroxybutyryl-CoA dehydrogenase: MGAD_48950.
  3-(2,3-Dihydroxyphenyl)propanoate => 2-Hydroxy-6-oxonona-2,4-diene-1,9-dioate. 3-(2,3-Dihydroxyphenyl)propanoate + Oxygen <=> 2-Hydroxy-6-oxonona-2,4-diene-1,9-dioate (R04376, EC 1.13.11.16). Catalysed by 2,3-dihydroxyphenylpropionate 1,2-dioxygenase: mhpB.
  2-Hydroxy-6-oxonona-2,4-diene-1,9-dioate => Succinate + 2-Hydroxy-2,4-pentadienoate. 2-Hydroxy-2,4-pentadienoate + Succinate <=> 2-Hydroxy-6-oxonona-2,4-diene-1,9-dioate + H2O (R02603, EC 3.7.1.14). Catalysed by 2-hydroxy-6-oxonona-2,4-dienedioate hydrolase: MGAD_31800, MGAD_56240.
  3-(3-Hydroxyphenyl)propanoic acid => 3-(2,3-Dihydroxyphenyl)propanoate. 3-(3-Hydroxyphenyl)propanoic acid + Oxygen + NADH + H+ <=> 3-(2,3-Dihydroxyphenyl)propanoate + H2O + NAD+ (R06786, EC 1.14.13.127). Catalysed by 3-(3-hydroxy-phenyl)propionate hydroxylase: mhpA_2, mhpA_3.
  Phenylpropanoate => cis-3-(Carboxy-ethyl)-3,5-cyclo-hexadiene-1,2-diol. Phenylpropanoate + Oxygen + NADH + H+ <=> cis-3-(Carboxy-ethyl)-3,5-cyclo-hexadiene-1,2-diol + NAD+ (R06782, EC 1.14.12.19). Catalysed by 3-phenylpropionate/trans-cinnamate dioxygenase ferredoxin reductase component: MGAD_07960, MGAD_29050, MGAD_32430.
  Phenylpyruvate <=> L-Phenylalanine. L-Phenylalanine + 2-Oxoglutarate <=> Phenylpyruvate + L-Glutamate (R00694, EC 2.6.1.9). Catalysed by histidinol-phosphate aminotransferase: MGAD_03820, hisC (MGAD_11120), MGAD_27470, pat (MGAD_40220).
  Phenylacetaldehyde <=> Phenylacetic acid. Phenylacetaldehyde + NAD+ + H2O <=> Phenylacetic acid + NADH + H+ (R02536, EC 1.2.1.39). Catalysed by phenylacetaldehyde dehydrogenase: MGAD_01410, MGAD_01430.
  2-Phenylacetamide => Phenylacetic acid. 2-Phenylacetamide + H2O <=> Phenylacetic acid + Ammonia (R02540, EC 3.5.1.4). Catalysed by amidase: MGAD_01770, MGAD_17140, MGAD_34990, MGAD_43510, amiB2 (MGAD_54510), MGAD_55890.
  L-Phenylalanine => 2-Phenylacetamide. L-Phenylalanine + Oxygen <=> 2-Phenylacetamide + CO2 (R00698, EC 1.11.1.21). Catalysed by catalase-peroxidase: katG2 (MGAD_09150).
  L-Phenylalanine => Phenethylamine. L-Phenylalanine <=> Phenethylamine + CO2 (R00699, EC 4.1.1.28). Catalysed by aromatic-L-amino-acid/L-tryptophan decarboxylase: MGAD_08900.
  Phenethylamine <=> Phenylacetaldehyde. Phenethylamine + Oxygen + H2O <=> Phenylacetaldehyde + Ammonia + Hydrogen peroxide (R02613, EC 1.4.3.21, 1.4.3.4). Catalysed by monoamine oxidase: MGAD_24060, MGAD_29290, MGAD_39760; primary-amine oxidase: MGAD_09930.

## Compounds on the reference map, across all species
Pyruvate; Acetyl-CoA; Succinate; L-Phenylalanine; L-Tyrosine; Acetaldehyde; Succinyl-CoA; Fumarate; Phenylpyruvate; trans-Cinnamate; Benzoyl-CoA; Phenylacetyl-CoA; 2-Hydroxy-2,4-pentadienoate; Phenylacetaldehyde; 4-Hydroxyphenylacetate; 3-(2-Hydroxyphenyl)propanoate; trans-2-Hydroxycinnamate; alpha-Oxo-benzeneacetic acid; 3-Oxoadipyl-CoA; D-Phenylalanine; 2-Phenylacetamide; 2-Hydroxy-3-phenylpropenoate; N-Acetyl-L-phenylalanine; 4-Hydroxy-2-oxopentanoate; 3-(2,3-Dihydroxyphenyl)propanoate; Phenylacetylglutamine; 2-Hydroxy-6-oxonona-2,4-diene-1,9-dioate; Phenethylamine; 3-Hydroxyphenylacetate; Phenylacetylglycine; Phenyllactate; Phenylpropanoate; 2-Hydroxyphenylacetate; Phenylethyl alcohol; 2,6-Dihydroxyphenylacetate; Phenylacetic acid; 3-(3-Hydroxyphenyl)propanoic acid; cis-3-(Carboxy-ethyl)-3,5-cyclo-hexadiene-1,2-diol; trans-3-Hydroxycinnamate; cis-3-(3-Carboxyethenyl)-3,5-cyclohexadiene-1,2-diol; trans-2,3-Dihydroxycinnamate; 2-Hydroxy-6-ketononatrienedioate; 5-Carboxy-2-pentenoyl-CoA; (3S)-3-Hydroxyadipyl-CoA; Phenylglyoxylyl-CoA; 3-Oxo-5,6-dehydrosuberyl-CoA; 3-Oxo-5,6-dehydrosuberyl-CoA semialdehyde; 2-Oxepin-2(3H)-ylideneacetyl-CoA; 2-(1,2-Epoxy-1,2-dihydrophenyl)acetyl-CoA

Name of this pathway: Phenylalanine metabolism - Mycolicibacterium gadium
KEGG pathway mgad00360
Class: Metabolism > Amino acid metabolism

## Modules complete in this genome
  Trans-cinnamate degradation, trans-cinnamate => acetyl-CoA (M00545)

## Related pathways
  Glycolysis / Gluconeogenesis; Citrate cycle (TCA cycle); Tyrosine metabolism; Benzoate degradation; Phenylalanine, tyrosine and tryptophan biosynthesis; Styrene degradation
